Protein translocation > chloroplast > thylakoid membrane Tat translocation system > component Tha4
Vaccinium macrocarpon, MapMan bin assignment (PLAZA 5.0)

Identifier: 23.1.6.2
Parent bin: Protein translocation > chloroplast > thylakoid membrane Tat translocation system

Genes assigned to this bin (1):
- vmacro13827
